ethanol degradation II

Organism: Zea mays CML69
Source: MaizeGDB_E2P2_CML69 E2P2 pathway table (computationally predicted pathway/genome database)

Identifier: PWY66-21
Pathway class: Ethanol Degradation
Evidence in the reference record: computational

Summary (from the reference record of this pathway):
Trees, unlike herbaceous and lower plants, seem to have constitutively high levels of alcohol dehydrogenase activity in their leaves. Ethanol, the substrate for this enzyme, has been detected in the xylem sap of poplar [PMID 16666209], and ethanol levels in the transpiration stream may rise after fermentation occurs in flooded roots. Trees may use alcohol dehydrogenase-dependent oxidative ethanol degradation to recover the carbon and energy that are invested in ethanol production [PMID 12231807]. There is good evidence for the existence of this pathway in poplar. First of all, when radiolabeled ethanol is applied to exised leaves, labeled acetate is produced [PMID 12231807]. This could be achieved using alcohol dehydrogenase (depicted in this pathway) or catalase as shown in ethanol degradation IV. Alcohol dehydrogenase activity can be detected in poplar leaves, stems, and roots [PMID 16665586, 16666209], indicating that this version of the pathway is likely to exist. In humans, this ethanol degradation pathway begins with conversion of ethanol to acetaldehyde by cytosolic alcohol dehydrogenase. The resulting acetaldehyde passes into the mitochondrial compartment where it is converted to acetate (by mitochondrial aldehyde dehydrogenase).. Plants have both cytosolic and mitochondrial aldehyde dehydrogenases [PMID 16656475] and it is not clear what subcellular movements of intermediate compounds occur in poplar. Experimental support for the last step in this pathway has also been obtained. Labeled TCA cycle intermediates can be identified during ethanol feeding experiments, which is consistent with the labeled acetate being converted to acetyl-CoA and then fed into primary metabolism [PMID 12231807]. Four distinct human ethanol degradation pathways have been described - three oxidative pathways and one nonoxidative pathway (see MetaCyc). The exact set of ethanol degradation mechanisms present in poplar trees have not yet been determined.

Reactions in order:
1. ethanol + NAD+ <=> acetaldehyde + NADH + H+ (EC 1.1.1.1; ALCOHOL-DEHYDROG-RXN)
   enzyme: alcohol dehydrogenase, encoded by Zm00020ab007320, Zm00020ab007330, Zm00020ab026790, Zm00020ab026800, Zm00020ab026810, Zm00020ab057050, Zm00020ab170090, Zm00020ab184640, Zm00020ab187780, Zm00020ab213720, Zm00020ab262220
2. acetaldehyde + H2O + NAD+ => acetate + NADH + 2 H+ (EC 1.2.1.3; RXN66-3)
   enzyme: aldehyde dehydrogenase (NAD(+)), encoded by Zm00020ab048620, Zm00020ab192260, Zm00020ab335630, Zm00020ab346830, Zm00020ab386220
3. coenzyme A + acetate + ATP <=> acetyl-CoA + diphosphate + AMP (EC 6.2.1.1; ACETATE--COA-LIGASE-RXN)
   enzyme: acetate--CoA ligase, encoded by Zm00020ab014990, Zm00020ab061960, Zm00020ab085180, Zm00020ab245910, Zm00020ab316330, Zm00020ab401830

Genes (22): Zm00020ab007320, Zm00020ab007330, Zm00020ab026790, Zm00020ab026800, Zm00020ab026810, Zm00020ab057050, Zm00020ab170090, Zm00020ab184640, Zm00020ab187780, Zm00020ab213720, Zm00020ab262220, Zm00020ab048620, Zm00020ab192260, Zm00020ab335630, Zm00020ab346830, Zm00020ab386220, Zm00020ab014990, Zm00020ab061960, Zm00020ab085180, Zm00020ab245910, Zm00020ab316330, Zm00020ab401830
